Protein biosynthesis > organelle machinery > plastidial ribosome > small ribosomal subunit proteome
Sequoiadendron giganteum, MapMan bin assignment (PLAZA 5.0)

Identifier: 17.7.2.2
Parent bin: Protein biosynthesis > organelle machinery > plastidial ribosome
Child terms with annotated genes: Protein biosynthesis > organelle machinery > plastidial ribosome > small ribosomal subunit proteome > component psRPS10 (1); Protein biosynthesis > organelle machinery > plastidial ribosome > small ribosomal subunit proteome > component psRPS11 (14); Protein biosynthesis > organelle machinery > plastidial ribosome > small ribosomal subunit proteome > component psRPS13 or mtRPS13 (1); Protein biosynthesis > organelle machinery > plastidial ribosome > small ribosomal subunit proteome > component psRPS14 (1); Protein biosynthesis > organelle machinery > plastidial ribosome > small ribosomal subunit proteome > component psRPS17 (1); Protein biosynthesis > organelle machinery > plastidial ribosome > small ribosomal subunit proteome > component psRPS2 (8); Protein biosynthesis > organelle machinery > plastidial ribosome > small ribosomal subunit proteome > component psRPS20 (1); Protein biosynthesis > organelle machinery > plastidial ribosome > small ribosomal subunit proteome > component psPSRP2 (1); Protein biosynthesis > organelle machinery > plastidial ribosome > small ribosomal subunit proteome > component psPSRP3 (1); Protein biosynthesis > organelle machinery > plastidial ribosome > small ribosomal subunit proteome > component psPSRP4 (2); Protein biosynthesis > organelle machinery > plastidial ribosome > small ribosomal subunit proteome > component psRPS4 (2); Protein biosynthesis > organelle machinery > plastidial ribosome > small ribosomal subunit proteome > component psRPS5 (1); Protein biosynthesis > organelle machinery > plastidial ribosome > small ribosomal subunit proteome > component psRPS6 (1); Protein biosynthesis > organelle machinery > plastidial ribosome > small ribosomal subunit proteome > component psRPS7 (1); Protein biosynthesis > organelle machinery > plastidial ribosome > small ribosomal subunit proteome > component psRPS8 (1); Protein biosynthesis > organelle machinery > plastidial ribosome > small ribosomal subunit proteome > component psRPS9 (1)

Protein biosynthesis > organelle machinery > plastidial ribosome > small ribosomal subunit proteome > component psRPS10 (1):
SEGI_32296

Protein biosynthesis > organelle machinery > plastidial ribosome > small ribosomal subunit proteome > component psRPS11 (14):
SEGI_01834, SEGI_02369, SEGI_04931, SEGI_09600, SEGI_17120, SEGI_21589, SEGI_22757, SEGI_23206, SEGI_27642, SEGI_30352, SEGI_31371, SEGI_31867, SEGI_33647, SEGI_36889

Protein biosynthesis > organelle machinery > plastidial ribosome > small ribosomal subunit proteome > component psRPS13 or mtRPS13 (1):
SEGI_00658

Protein biosynthesis > organelle machinery > plastidial ribosome > small ribosomal subunit proteome > component psRPS14 (1):
SEGI_01256

Protein biosynthesis > organelle machinery > plastidial ribosome > small ribosomal subunit proteome > component psRPS17 (1):
SEGI_37104

Protein biosynthesis > organelle machinery > plastidial ribosome > small ribosomal subunit proteome > component psRPS2 (8):
SEGI_03518, SEGI_07796, SEGI_22490, SEGI_24812, SEGI_26801, SEGI_31181, SEGI_35543, SEGI_38828

Protein biosynthesis > organelle machinery > plastidial ribosome > small ribosomal subunit proteome > component psRPS20 (1):
SEGI_01083

Protein biosynthesis > organelle machinery > plastidial ribosome > small ribosomal subunit proteome > component psPSRP2 (1):
SEGI_24383

Protein biosynthesis > organelle machinery > plastidial ribosome > small ribosomal subunit proteome > component psPSRP3 (1):
SEGI_30525

Protein biosynthesis > organelle machinery > plastidial ribosome > small ribosomal subunit proteome > component psPSRP4 (2):
SEGI_10938, SEGI_38672

Protein biosynthesis > organelle machinery > plastidial ribosome > small ribosomal subunit proteome > component psRPS4 (2):
SEGI_18745, SEGI_40009

Protein biosynthesis > organelle machinery > plastidial ribosome > small ribosomal subunit proteome > component psRPS5 (1):
SEGI_11788

Protein biosynthesis > organelle machinery > plastidial ribosome > small ribosomal subunit proteome > component psRPS6 (1):
SEGI_34901

Protein biosynthesis > organelle machinery > plastidial ribosome > small ribosomal subunit proteome > component psRPS7 (1):
SEGI_05788

Protein biosynthesis > organelle machinery > plastidial ribosome > small ribosomal subunit proteome > component psRPS8 (1):
SEGI_33981

Protein biosynthesis > organelle machinery > plastidial ribosome > small ribosomal subunit proteome > component psRPS9 (1):
SEGI_34525
